Pathway: Tryptophan metabolism - Streptomyces deccanensis
KEGG pathway sdec00380
Organism: Streptomyces deccanensis (Prokaryotes > Bacteria > Actinomycetota > Streptomyces)
Projected from a reference pathway through KEGG orthologs, so not all of it need apply to this organism.
Class: Metabolism > Amino acid metabolism

Tryptophan metabolism, tryptophan => kynurenine => 2-aminomuconate (module M00038, partly present):
1. L-Tryptophan => L-Formylkynurenine. L-Tryptophan + Oxygen <=> L-Formylkynurenine (R00678, EC 1.13.11.11). Catalysed by tryptophan 2,3-dioxygenase: L3078_25620.
2. L-Formylkynurenine => L-Kynurenine. Reaction R01959. No gene is listed for this step.
3. L-Kynurenine => 3-Hydroxy-L-kynurenine. Reaction R01960. No gene is listed for this step.
4. 3-Hydroxy-L-kynurenine => 3-Hydroxyanthranilate. 3-Hydroxy-L-kynurenine + H2O <=> 3-Hydroxyanthranilate + L-Alanine (R02668, EC 3.7.1.3). Catalysed by kynureninase: L3078_25625.
5. 3-Hydroxyanthranilate => 2-Amino-3-carboxymuconate semialdehyde. Reaction R02665. No gene is listed for this step.
6. 2-Amino-3-carboxymuconate semialdehyde => 2-Aminomuconate semialdehyde. 2-Amino-3-carboxymuconate semialdehyde <=> 2-Aminomuconate semialdehyde + CO2 (R04323, EC 4.1.1.45). Catalysed by aminocarboxymuconate-semialdehyde decarboxylase: L3078_00480.
7. 2-Aminomuconate semialdehyde => 2-Aminomuconate. 2-Aminomuconate semialdehyde + NAD+ + H2O <=> 2-Aminomuconate + H+ + NADH (R03889, EC 1.2.1.32). Catalysed by aminomuconate-semialdehyde/2-hydroxymuconate-6-semialdehyde dehydrogenase: L3078_40750.

Further reactions:
  L-Tryptophan => Indole. L-Tryptophan + H2O <=> Indole + Pyruvate + Ammonia (R00673, EC 4.1.99.1). Catalysed by tryptophanase: L3078_01570, L3078_06625.
  3-Hydroxyanthranilate => Cinnavalininate. 2 3-Hydroxyanthranilate + 4 Oxygen <=> Cinnavalininate + 2 Superoxide + 2 Hydrogen peroxide + 2 H+ (R02670, EC 1.11.1.21, 1.11.1.6). Catalysed by catalase: L3078_37730; catalase-peroxidase: katG (L3078_40850), katG (L3078_43065).
  Indole-3-acetaldehyde => Indole-3-acetate. Indole-3-acetaldehyde + NAD+ + H2O <=> Indole-3-acetate + NADH + H+ (R02678, EC 1.2.1.3). Catalysed by aldehyde dehydrogenase (NAD+): L3078_09790, L3078_26545, L3078_29235, L3078_36010, L3078_36925, L3078_04075, L3078_13755.
  (Indol-3-yl)acetamide => Indole-3-acetate. (Indol-3-yl)acetamide + H2O <=> Indole-3-acetate + Ammonia (R03096, EC 3.5.1.4). Catalysed by amidase: L3078_39975, L3078_00510, L3078_03395, L3078_04970, L3078_27685.
  3-Indoleacetonitrile => Indole-3-acetate. 3-Indoleacetonitrile + 2 H2O <=> Indole-3-acetate + Ammonia (R03093, EC 3.5.5.1). Catalysed by nitrilase: L3078_00960.
  L-Formylkynurenine => Formylanthranilate. L-Formylkynurenine + H2O <=> Formylanthranilate + L-Alanine (R03936, EC 3.7.1.3). Catalysed by kynureninase: L3078_25625.
  L-Kynurenine => Anthranilate. L-Kynurenine + H2O <=> Anthranilate + L-Alanine (R00987, EC 3.7.1.3). Catalysed by kynureninase: L3078_25625.
  2-Oxoadipate => Glutaryl-CoA. 2-Oxoadipate + CoA + NAD+ <=> Glutaryl-CoA + CO2 + NADH + H+ (R01933, EC 1.2.1.-). Catalysed by dihydrolipoyl dehydrogenase: lpdA (L3078_00515), lpdA (L3078_12790).
  Glutaryl-CoA => Crotonoyl-CoA. Glutaryl-CoA + Electron-transferring flavoprotein <=> Crotonoyl-CoA + Reduced electron-transferring flavoprotein + CO2 (R02488, EC 1.3.8.6). Catalysed by glutaryl-CoA dehydrogenase: L3078_10050, L3078_43565, L3078_44045, L3078_01040.
  Crotonoyl-CoA => (S)-3-Hydroxybutanoyl-CoA. (S)-3-Hydroxybutanoyl-CoA <=> Crotonoyl-CoA + H2O (R03026, EC 4.2.1.17). Catalysed by enoyl-CoA hydratase: L3078_31695; 3-hydroxyacyl-CoA dehydrogenase / enoyl-CoA hydratase / 3-hydroxybutyryl-CoA epimerase: L3078_38860.
  (S)-3-Hydroxybutanoyl-CoA => Acetoacetyl-CoA. (S)-3-Hydroxybutanoyl-CoA + NAD+ <=> Acetoacetyl-CoA + NADH + H+ (R01975, EC 1.1.1.35). Catalysed by 3-hydroxyacyl-CoA dehydrogenase / enoyl-CoA hydratase / 3-hydroxybutyryl-CoA epimerase: L3078_38860.
  Acetoacetyl-CoA => Acetyl-CoA. 2 Acetyl-CoA <=> CoA + Acetoacetyl-CoA (R00238, EC 2.3.1.9). Catalysed by acetyl-CoA C-acetyltransferase: L3078_18735, L3078_38855, L3078_31405, L3078_01280, L3078_02685, L3078_11935, L3078_13810.
  5-Hydroxyindoleacetaldehyde => 5-Hydroxyindoleacetate. 5-Hydroxyindoleacetaldehyde + NAD+ + H2O <=> 5-Hydroxyindoleacetate + H+ + NADH (R04903, EC 1.2.1.3). Catalysed by aldehyde dehydrogenase (NAD+): L3078_09790, L3078_26545, L3078_29235, L3078_36010, L3078_36925, L3078_04075, L3078_13755.
